D-alanine biosynthesis in Aestuariispira insulae

Class: Amino-acid biosynthesis. Proteins placed by automatic annotation (unreviewed entries).

Sub-pathway: D-alanine from L-alanine
Step 1 of 1: alanine racemase (EC 5.1.1.1). Genes: DFP90_101356 (A0A3D9HVX6)
  L-alanine = D-alanine [RHEA:20249]
